Organism: Mesorhizobium metallidurans STM 2683. Proteins placed by automatic annotation (unreviewed entries).

Sub-pathway: 5-phospho-alpha-D-ribose 1-diphosphate from D-ribose 5-phosphate (route I)
Step 1 of 1: ribose-phosphate diphosphokinase (EC 2.7.6.1). Genes: prs (MESS2_790109, M5EXB8)
  D-ribose 5-phosphate + ATP = 5-phospho-alpha-D-ribose 1-diphosphate + AMP + H(+) [RHEA:15609]

Sub-pathway: 5-phospho-alpha-D-ribose 1-diphosphate from D-ribose 5-phosphate (route II)
Step 3 of 3: ribose 1,5-bisphosphate phosphokinase (EC 2.7.4.23). Genes: phnN (MESS2_1140026, M5EW50)
  alpha-D-ribose 1,5-bisphosphate + ATP = 5-phospho-alpha-D-ribose 1-diphosphate + ADP [RHEA:20109]

Not placed at a step:
Member: phosphopentomutase (EC 5.4.2.7). Genes: deoB (MESS2_1030065, M5EGB0)
  2-deoxy-alpha-D-ribose 1-phosphate = 2-deoxy-D-ribose 5-phosphate [RHEA:27658]
  alpha-D-ribose 1-phosphate = D-ribose 5-phosphate [RHEA:18793]

Pathway: 5-phospho-alpha-D-ribose 1-diphosphate biosynthesis (metabolic intermediate biosynthesis) in Mesorhizobium metallidurans STM 2683.
